Organism: Anthoceros agrestis
Source: MapMan bin assignment (PLAZA 5.0)

Genes assigned to this bin (1):
- AagrBONN_evm.TU.Sc2ySwM_117.3400

MapMan bin: RNA processing > organelle machinery > pre-mRNA splicing > mitochondrial RNA splicing > group-II intron splicing > splicing factor (MISF68)
Identifier: 16.11.4.2.1.11
Parent bin: RNA processing > organelle machinery > pre-mRNA splicing > mitochondrial RNA splicing > group-II intron splicing
